Vitamins and Cofactor Biosynthesis in Oscillatoria acuminata PCC 6304
Subsystem of EMBL GEMs Oscillatoria acuminata PCC 6304, a genome-scale metabolic model of Oscillatoria acuminata PCC 6304. It holds 6 reactions and 4 genes.
The model file names no subsystems; reactions are grouped by the subsystem or pathway that their identifiers have in BiGG, VMH, KEGG or MetaCyc, so a group may be only a fragment of its pathway.

1. Oxygen Independent coproporphyrinogen-III oxidase (CPPPGOAN2)
   2 S-Adenosyl-L-methionine + Coproporphyrinogen III + 2 NADPH + 2 Ferredoxin (oxidized form 4:2) -> 2 CO2 + 2 5'-Deoxyadenosine + 2 H+ + 2 L-Methionine + 2 NADP+ + Protoporphyrinogen IX + 2 Ferredoxin (reduced form 4:2)  (cytosol)
   Genes: WP_015146609.1

2. Hydroxymethylpyrimidine kinase (CTP) (HMPK2)
   4-Amino-5-hydroxymethyl-2-methylpyrimidine + CTP -> 4-Amino-2-methyl-5-phosphomethylpyrimidine + CDP + H+  (cytosol)
   Genes: WP_015147981.1

3. Hydroxymethylpyrimidine kinase (UTP) (HMPK3)
   4-Amino-5-hydroxymethyl-2-methylpyrimidine + UTP -> 4-Amino-2-methyl-5-phosphomethylpyrimidine + H+ + UDP  (cytosol)
   Genes: WP_015147981.1

4. Hydroxymethylpyrimidine kinase (GTP) (HMPK4)
   4-Amino-5-hydroxymethyl-2-methylpyrimidine + GTP -> 4-Amino-2-methyl-5-phosphomethylpyrimidine + GDP + H+  (cytosol)
   Genes: WP_015147981.1

5. 5,10-methylenetetrahydrofolate reductase (FADH2) (MTHFR), EC 1.7.99.5
   FADH2 + H+ + 5,10-Methylenetetrahydrofolate -> 5-Methyltetrahydrofolate + FAD  (cytosol)
   Genes: WP_015148253.1

6. Phosphopantothenate-cysteine ligase (PPNCL), EC 6.3.2.5
   D-4'-Phosphopantothenate + CTP + L-Cysteine -> N-((R)-4-Phosphopantothenoyl)-L-cysteine + CDP + H+ + Phosphate  (cytosol)
   Genes: WP_015147122.1

Genes: WP_015146609.1, WP_015147981.1, WP_015148253.1, WP_015147122.1